One subsystem of EMBL GEMs Ruegeria marina CGMCC 1 9108, a genome-scale metabolic model of Ruegeria marina CGMCC 1 9108: 11 reactions and 17 genes.
The model file names no subsystems; reactions are grouped by the subsystem or pathway that their identifiers have in BiGG, VMH, KEGG or MetaCyc, so a group may be only a fragment of its pathway.

1. Alanyl aminopeptidase (cys-gly), EC 3.4.13.18
   Cys-Gly + H2O => L-Cysteine + Glycine  (cytosol)
   Genes: WP_093027105.1 or WP_093028801.1 or WP_093035077.1

2. Cysteine synthase  Thiosulfate, EC 2.5.1.47, 2.5.1.49, 4.2.99.8
   O-Acetyl-L-serine + Reduced thioredoxin + Thiosulfate <=> Acetate + L-Cysteine + H+ + Sulfite + Oxidized thioredoxin  (cytosol)

3. Cysteine Desulfhydrase, EC 4.4.1.8
   L-Cysteine + H2O => Hydrogen sulfide + Ammonium + Pyruvate  (cytosol)
   Genes: WP_093027981.1 or WP_093029040.1 or WP_093037699.1

4. Cysteine synthase, EC 2.5.1.65
   O-Acetyl-L-serine + Hydrogen sulfide => Acetate + L-Cysteine + H+  (cytosol)
   Genes: WP_093028389.1 or WP_093033273.1 or WP_093033982.1

5. Sulfite reductase  NADPH2, EC 1.8.1.2
   5 H+ + 3 Nicotinamide adenine dinucleotide phosphate - reduced + Sulfite => 3 H2O + Hydrogen sulfide + 3 Nicotinamide adenine dinucleotide phosphate  (cytosol)

6. Sulfate adenyltransferase, EC 2.7.7.4
   ATP + GTP + H2O + Sulfate => Adenosine 5'-phosphosulfate + GDP + Phosphate + Diphosphate  (cytosol)
   Genes: WP_093029672.1

7. Adenylyl-sulfate kinase, EC 2.7.1.25
   Adenosine 5'-phosphosulfate + ATP => ADP + H+ + 3'-Phosphoadenylyl sulfate  (cytosol)
   Genes: WP_093026741.1

8. Phosphoadenylyl-sulfate reductase (thioredoxin), EC 1.8.4.8
   3'-Phosphoadenylyl sulfate + Reduced thioredoxin => 2 H+ + Adenosine 3',5'-bisphosphate + Sulfite + Oxidized thioredoxin  (cytosol)
   Genes: WP_093027938.1 or WP_093029752.1 or WP_093032370.1

9. 3',5'-bisphosphate nucleotidase, EC 3.1.3.7
   H2O + Adenosine 3',5'-bisphosphate => AMP + Phosphate  (cytosol)
   Genes: WP_093027260.1

10. Phosphoadenylyl-sulfate reductase (glutaredoxin), EC 1.8.4.8
   Glutaredoxin (reduced) + 3'-Phosphoadenylyl sulfate => Glutaredoxin (oxidized) + 2 H+ + Adenosine 3',5'-bisphosphate + Sulfite  (cytosol)
   Genes: WP_093032633.1

11. Serine O-acetyltransferase, EC 2.3.1.30
   Acetyl-CoA + L-Serine <=> O-Acetyl-L-serine + Coenzyme A  (cytosol)
   Genes: WP_093033038.1

Subsystem: Cysteine Metabolism